Organism: Erpetoichthys calabaricus. Proteins placed by automatic annotation (unreviewed entries).

Member: phosphatidate phosphatase (EC 3.1.3.4); diacylglycerol diphosphate phosphatase (EC 3.6.1.75); 2-lysophosphatidate phosphatase (EC 3.1.3.106). Genes: PLPP1 (A0A8C4RK47)
  a 1,2-diacyl-sn-glycero-3-phosphate + H2O = a 1,2-diacyl-sn-glycerol + phosphate [RHEA:27429]
  sphing-4-enine 1-phosphate + H2O = sphing-4-enine + phosphate [RHEA:27518]
  N-(octanoyl)-sphing-4-enine-1-phosphate + H2O = N-octanoylsphing-4-enine + phosphate [RHEA:62040]
  an N-acylsphing-4-enine 1-phosphate + H2O = an N-acylsphing-4-enine + phosphate [RHEA:33743]
  (9Z)-octadecenoyl-sn-glycero-3-phosphate + H2O = (9Z-octadecenoyl)-glycerol + phosphate [RHEA:50884]
  1,2-dihexadecanoyl-sn-glycero-3-phosphate + H2O = 1,2-dihexadecanoyl-sn-glycerol + phosphate [RHEA:43236]
  a monoacyl-sn-glycero-3-phosphate + H2O = a monoacylglycerol + phosphate [RHEA:46736]
  N-(9Z-octadecenoyl)-ethanolamine phosphate + H2O = N-(9Z-octadecenoyl) ethanolamine + phosphate [RHEA:62160]
  1,2-di-(9Z-octadecenoyl)-sn-glycero-3-phosphate + H2O = 1,2-di-(9Z-octadecenoyl)-sn-glycerol + phosphate [RHEA:43244]
  1-(9Z-octadecenoyl)-sn-glycero-3-phosphate + H2O = 1-(9Z-octadecenoyl)-sn-glycerol + phosphate [RHEA:39835]
  a 1,2-diacyl-sn-glycerol 3-diphosphate + H2O = a 1,2-diacyl-sn-glycero-3-phosphate + phosphate + H(+) [RHEA:27449]
  1-hexadecanoyl-2-(9Z-octadecenoyl)-sn-glycero-3-phosphate + H2O = 1-hexadecanoyl-2-(9Z-octadecenoyl)-sn-glycerol + phosphate [RHEA:41255]
  a 1-acyl-sn-glycero-3-phosphate + H2O = a 1-acyl-sn-glycerol + phosphate [RHEA:33155]
Member: phosphatidate phosphatase (EC 3.1.3.4); diacylglycerol diphosphate phosphatase (EC 3.6.1.75); 2-lysophosphatidate phosphatase (EC 3.1.3.106). Genes: PLPP1 (A0A8C4RL27)
  a 1,2-diacyl-sn-glycero-3-phosphate + H2O = a 1,2-diacyl-sn-glycerol + phosphate [RHEA:27429]
  an N-acylsphing-4-enine 1-phosphate + H2O = an N-acylsphing-4-enine + phosphate [RHEA:33743]
  N-(9Z-octadecenoyl)-ethanolamine phosphate + H2O = N-(9Z-octadecenoyl) ethanolamine + phosphate [RHEA:62160]
  a monoacyl-sn-glycero-3-phosphate + H2O = a monoacylglycerol + phosphate [RHEA:46736]
  sphing-4-enine 1-phosphate + H2O = sphing-4-enine + phosphate [RHEA:27518]
  1,2-dihexadecanoyl-sn-glycero-3-phosphate + H2O = 1,2-dihexadecanoyl-sn-glycerol + phosphate [RHEA:43236]
  N-(octanoyl)-sphing-4-enine-1-phosphate + H2O = N-octanoylsphing-4-enine + phosphate [RHEA:62040]
  1,2-di-(9Z-octadecenoyl)-sn-glycero-3-phosphate + H2O = 1,2-di-(9Z-octadecenoyl)-sn-glycerol + phosphate [RHEA:43244]
  (9Z)-octadecenoyl-sn-glycero-3-phosphate + H2O = (9Z-octadecenoyl)-glycerol + phosphate [RHEA:50884]
  1-(9Z-octadecenoyl)-sn-glycero-3-phosphate + H2O = 1-(9Z-octadecenoyl)-sn-glycerol + phosphate [RHEA:39835]
  a 1,2-diacyl-sn-glycerol 3-diphosphate + H2O = a 1,2-diacyl-sn-glycero-3-phosphate + phosphate + H(+) [RHEA:27449]
  1-hexadecanoyl-2-(9Z-octadecenoyl)-sn-glycero-3-phosphate + H2O = 1-hexadecanoyl-2-(9Z-octadecenoyl)-sn-glycerol + phosphate [RHEA:41255]
  a 1-acyl-sn-glycero-3-phosphate + H2O = a 1-acyl-sn-glycerol + phosphate [RHEA:33155]
Member: phosphatidate phosphatase (EC 3.1.3.4); diacylglycerol diphosphate phosphatase (EC 3.6.1.75); 2-lysophosphatidate phosphatase (EC 3.1.3.106). Genes: PLPP1 (A0A8C4X404)
  a 1,2-diacyl-sn-glycero-3-phosphate + H2O = a 1,2-diacyl-sn-glycerol + phosphate [RHEA:27429]
  (9Z)-octadecenoyl-sn-glycero-3-phosphate + H2O = (9Z-octadecenoyl)-glycerol + phosphate [RHEA:50884]
  a monoacyl-sn-glycero-3-phosphate + H2O = a monoacylglycerol + phosphate [RHEA:46736]
  N-(9Z-octadecenoyl)-ethanolamine phosphate + H2O = N-(9Z-octadecenoyl) ethanolamine + phosphate [RHEA:62160]
  1,2-dihexadecanoyl-sn-glycero-3-phosphate + H2O = 1,2-dihexadecanoyl-sn-glycerol + phosphate [RHEA:43236]
  an N-acylsphing-4-enine 1-phosphate + H2O = an N-acylsphing-4-enine + phosphate [RHEA:33743]
  1,2-di-(9Z-octadecenoyl)-sn-glycero-3-phosphate + H2O = 1,2-di-(9Z-octadecenoyl)-sn-glycerol + phosphate [RHEA:43244]
  sphing-4-enine 1-phosphate + H2O = sphing-4-enine + phosphate [RHEA:27518]
  N-(octanoyl)-sphing-4-enine-1-phosphate + H2O = N-octanoylsphing-4-enine + phosphate [RHEA:62040]
  a 1,2-diacyl-sn-glycerol 3-diphosphate + H2O = a 1,2-diacyl-sn-glycero-3-phosphate + phosphate + H(+) [RHEA:27449]
  1-(9Z-octadecenoyl)-sn-glycero-3-phosphate + H2O = 1-(9Z-octadecenoyl)-sn-glycerol + phosphate [RHEA:39835]
  1-hexadecanoyl-2-(9Z-octadecenoyl)-sn-glycero-3-phosphate + H2O = 1-hexadecanoyl-2-(9Z-octadecenoyl)-sn-glycerol + phosphate [RHEA:41255]
  a 1-acyl-sn-glycero-3-phosphate + H2O = a 1-acyl-sn-glycerol + phosphate [RHEA:33155]
Other members. Genes: LPCAT4 (A0A8C4RW11), LPCAT1 (A0A8C4SLA6), PLPP4 (A0A8C4SX38), PLPP5 (A0A8C4X3P8), LPCAT2 (A0A8C4XC83)

Pathway: phospholipid metabolism (lipid metabolism) in Erpetoichthys calabaricus.
